Organism: Populus trichocarpa
Source: MapMan bin assignment (PLAZA 5.0)

Genes assigned to this bin (1):
- LOC7463302 (protein-tyrosine sulfotransferase)

MapMan bin: Protein modification > tyrosine sulfation > tyrosyl protein sulfotransferase
Identifier: 18.6.1
Parent bin: Protein modification > tyrosine sulfation
